Organism: Aquilegia oxysepala
Source: MapMan bin assignment (PLAZA 5.0)

Component SMU1 (1):
Aqoxy7G00451

Component SMU2 (1):
Aqoxy6G02713

MapMan bin: RNA processing > pre-mRNA splicing > spliceosome-associated non-snRNP factor activities > SMU splicing factor complex
Identifier: 16.2.6.10
Parent bin: RNA processing > pre-mRNA splicing > spliceosome-associated non-snRNP factor activities
Child terms with annotated genes: RNA processing > pre-mRNA splicing > spliceosome-associated non-snRNP factor activities > SMU splicing factor complex > component SMU1 (1); RNA processing > pre-mRNA splicing > spliceosome-associated non-snRNP factor activities > SMU splicing factor complex > component SMU2 (1)
